# Carotenoid biosynthesis - Flagellimonas aurea
KEGG pathway faw00906
Organism: Flagellimonas aurea (Prokaryotes > Bacteria > Bacteroidota > Flagellimonas)
Projected from a reference pathway through KEGG orthologs, so not all of it need apply to this organism.
Only part of this genome's gene assignments is listed here.
Class: Metabolism > Metabolism of terpenoids and polyketides

Reactions:
  15-cis-Phytoene => all-trans-Phytofluene. 15-cis-Phytoene + Acceptor <=> all-trans-Phytofluene + Reduced acceptor (R09692, EC 1.3.99.28, 1.3.99.29, 1.3.99.31). Catalysed by phytoene desaturase: crtI (ABWH94_18575).
  all-trans-Phytofluene => all-trans-zeta-Carotene. all-trans-Phytofluene + Acceptor <=> all-trans-zeta-Carotene + Reduced acceptor (R04787, EC 1.3.99.28, 1.3.99.29, 1.3.99.31). Catalysed by phytoene desaturase: crtI.
  all-trans-zeta-Carotene => all-trans-Neurosporene. all-trans-zeta-Carotene + Reduced acceptor + Oxygen <=> all-trans-Neurosporene + 2 H2O + Acceptor (R04798, EC 1.3.99.26, 1.3.99.28, 1.3.99.31). Catalysed by phytoene desaturase: crtI.
  all-trans-Neurosporene => Lycopene. all-trans-Neurosporene + Reduced acceptor + Oxygen <=> Lycopene + Acceptor + 2 H2O (R04800, EC 1.3.99.26, 1.3.99.31). Catalysed by phytoene desaturase: crtI.
